Quorum sensing - Rhodomicrobium lacus
KEGG pathway rlac02024
Organism: Rhodomicrobium lacus (Prokaryotes > Bacteria > Alphaproteobacteria > Rhodomicrobium)
Projected from a reference pathway through KEGG orthologs, so not all of it need apply to this organism.
Only part of this genome's gene assignments is listed here.
Class: Cellular Processes > Cellular community - prokaryotes

[Genes]
ribA (QMO75_10305): GTP cyclohydrolase II RibA [K01497; EC 3.5.4.25]
QMO75_07405: 3-deoxy-7-phosphoheptulonate synthase class II [K01626; EC 2.5.1.54]
trpE (QMO75_01010): anthranilate synthase component I [K01657; EC 4.1.3.27]
QMO75_01000: aminodeoxychorismate/anthranilate synthase component II [K01658; EC 4.1.3.27]
QMO75_02565: fatty acid--CoA ligase family protein [K01897; EC 6.2.1.3]
QMO75_03920: long-chain fatty acid--CoA ligase [K01897; EC 6.2.1.3]
QMO75_13195: long-chain fatty acid--CoA ligase [K01897; EC 6.2.1.3]
QMO75_00715: ATP-binding cassette domain-containing protein [K01995, K01998]
QMO75_01890: branched-chain amino acid ABC transporter ATP-binding protein/permease [K01995, K01998]
QMO75_03685: ATP-binding cassette domain-containing protein [K01995]
QMO75_04095: ABC transporter ATP-binding protein [K01995]
QMO75_00710: ABC transporter ATP-binding protein [K01996]
QMO75_01885: ABC transporter ATP-binding protein [K01996]
QMO75_03680: ABC transporter ATP-binding protein [K01996]
QMO75_04100: ABC transporter ATP-binding protein [K01996]
QMO75_00720: branched-chain amino acid ABC transporter permease [K01997]
QMO75_01895: branched-chain amino acid ABC transporter permease [K01997]
QMO75_03695: branched-chain amino acid ABC transporter permease LivH [K01997]
QMO75_04110: branched-chain amino acid ABC transporter permease [K01997]
livM (QMO75_03690): high-affinity branched-chain amino acid ABC transporter permease LivM [K01998]
QMO75_04115: branched-chain amino acid ABC transporter permease [K01998]
QMO75_00725: ABC transporter substrate-binding protein [K01999]
QMO75_01900: ABC transporter substrate-binding protein [K01999]
QMO75_03670: branched-chain amino acid ABC transporter substrate-binding protein [K01999]
QMO75_04105: ABC transporter substrate-binding protein [K01999]
QMO75_09185: extracellular solute-binding protein [K02035]
secA (QMO75_06660): preprotein translocase subunit SecA [K03070; EC 7.4.2.8]
secB (QMO75_12415): preprotein translocase subunit SecB [K03071]
secE (QMO75_12530): preprotein translocase subunit SecE [K03073]
secG (QMO75_01035): preprotein translocase subunit SecG [K03075]
secY (QMO75_10985): preprotein translocase subunit SecY [K03076]
ffh (QMO75_16295): signal recognition particle protein [K03106; EC 3.6.5.4]
ftsY (QMO75_13820): fused signal recognition particle receptor [K03110]
yajC (QMO75_05125): preprotein translocase subunit YajC [K03210]
yidC (QMO75_00665): YidC/Oxa1 family membrane protein insertase [K03217]
hfq (QMO75_02890): RNA chaperone Hfq [K03666]
QMO75_09270: PhzF family phenazine biosynthesis protein [K06998; EC 5.3.3.17]
trbL (QMO75_06055): type IV secretion system protein TrbL [K07344]
QMO75_11270: Fur family transcriptional regulator [K09823]
cqsA (QMO75_11395): CAI-1 autoinducer synthase [K10915; EC 2.3.-.-]
ribD (QMO75_04885): bifunctional diaminohydroxyphosphoribosylaminopyrimidine deaminase/5-amino-6-(5-phosphoribosylamino)uracil reductase RibD [K11752; EC 3.5.4.26, 1.1.1.193]
QMO75_05550: efflux transporter outer membrane subunit [K18139]
QMO75_15260: efflux RND transporter periplasmic adaptor subunit [K18306]
QMO75_15255: efflux RND transporter permease subunit [K18307]
trbB (QMO75_06085): P-type conjugative transfer ATPase TrbB [K20527; EC 7.4.2.8]
trbE (QMO75_06070): conjugal transfer protein TrbE [K20530; EC 7.4.2.8]
trbG (QMO75_06045): type IV secretion system protein TrbG [K20532]
QMO75_12405: acyl-homoserine-lactone synthase [K22955; EC 2.3.1.184]
